# Niban2
Organism: Rattus norvegicus (translated from human by orthology)
Modification: phosphorylation
Evidence: text mining, prediction, high-throughput screens or automatic expansion of pathway diagrams; not curated as such by hand; the effect may be indirect
Protein name: Protein Niban 2

Proteins and sites reported downstream:
1. Ezh2: Thr487 [REACH, Sparser; PMID 30282996, 31248165]
2. Jun: Ser63 [REACH; PMID 30826633]; Ser73 [REACH; PMID 30826633]
3. Ptk2: Tyr397 [REACH; PMID 30498362]; Tyr928 [REACH; PMID 30498362]